Pantothenate/CoA biosynthesis in Agrobacterium fabrum C58

Genome GCF_000092025.1 (Alphaproteobacteria); 8 of 13 orthologous groups present.

- PanB, Ketopantoate hydroxymethyltransferase (COG0413; EC 2.1.2.11): ATU_RS16130 (WP_010973079.1, 279 aa)
  (6R)-5,10-methylene-5,6,7,8-tetrahydrofolate + 3-methyl-2-oxobutanoate + H2O = 2-dehydropantoate + (6S)-5,6,7,8-tetrahydrofolate
- PanE, Ketopantoate reductase (COG1893; EC 1.1.1.169): ATU_RS23085 (WP_010891455.1, 360 aa), ATU_RS25880 (WP_010974667.1, 360 aa)
  (R)-pantoate + NADP(+) = 2-dehydropantoate + NADPH + H(+)
- PanD, Aspartate 1-decarboxylase (COG0853; EC 4.1.1.11): ATU_RS17010 (WP_010973232.1, 155 aa)
  L-aspartate + H(+) = beta-alanine + CO2
- PanC, Pantothenate synthetase (pantoate--beta-alanine ligase, AMP-forming) (COG0414; EC 6.3.2.1): ATU_RS16125 (WP_010973078.1, 292 aa)
  (R)-pantoate + beta-alanine + ATP = (R)-pantothenate + AMP + diphosphate + H(+)
- CoaA, Pantothenate kinase (COG1072; EC 2.7.1.33): ATU_RS00180 (WP_169539100.1, 333 aa), ATU_RS00320 (WP_010970633.1, 209 aa), ATU_RS22285 (WP_010974124.1, 220 aa)
  (R)-pantothenate + ATP = (R)-4'-phosphopantothenate + ADP + H(+)
- CoaBC, Phosphopantothenoylcysteine synthetase (COG0452; EC 4.1.1.36;EC 6.3.2.5): ATU_RS01515 (WP_010970814.1, 401 aa)
  N-[(R)-4-phosphopantothenoyl]-L-cysteine + H(+) = (R)-4'-phosphopantetheine + CO2; (R)-4'-phosphopantothenate + L-cysteine + CTP = N-[(R)-4-phosphopantothenoyl]-L-cysteine + CMP + diphosphate + H(+)
- CoaD, Phosphopantetheine adenylyltransferase (COG0669; EC 2.7.7.3): ATU_RS08245 (WP_010971796.1, 164 aa)
  (R)-4'-phosphopantetheine + ATP + H(+) = 3'-dephospho-CoA + diphosphate
- CoaE, Dephospho-CoA kinase (COG0237; EC 2.7.1.24): ATU_RS00020 (WP_010970593.1, 193 aa)
  3'-dephospho-CoA + ATP = ADP + CoA + H(+)
Not found in this genome: GadA (COG0076), aPPS (COG1701), PanK (COG5146), PoK (COG1829), CAB4 (COG1019)
